A KEGG organism pathway
Organism: Actinomadura graeca (Prokaryotes > Bacteria > Actinomycetota > Actinomadura)
Derived from the reference map by orthology, which does not show that the pathway is active here.
Only part of this genome's gene assignments is listed here.

Interactions and regulation (reference wiring, genes placed by orthology)
* bla inhibits beta-Lactam antibiotics.
* beta-Lactam antibiotics inhibits mrdA.
* beta-Lactam antibiotics indirectly activates AGRA3207_000798 [oppF].

Genes
* mrdA (AGRA3207_001711): penicillin-binding protein 2 [K05515; EC 3.4.16.4]
* AGRA3207_000798: dipeptide ABC transporter ATP-binding protein [K10823]
* bla (AGRA3207_002766): beta-lactamase class A [K17836; EC 3.5.2.6]

Name of this pathway: beta-Lactam resistance - Actinomadura graeca
KEGG pathway agra01501
Class: Human Diseases > Drug resistance: antimicrobial

The beta-lactam antibiotics are the most widely used group of antibiotics, which exert their effect by interfering with the structural crosslinking of peptidoglycans in bacterial cell walls. Over the past decades, a rapid increase in the number of beta-lactam-resistant clinical isolates is observed. Bacterial resistance to beta-lactam antibiotics can be achieved by any of the following strategies: producing inactivating enzymes called beta-lactamases, altering the beta-lactam targets of penicillin-binding proteins (PBPs), reducing transport of beta-lactams into the periplasmic space via changes in porins, and using the mechanisms for exclusion of beta-lactams by way of efflux pumps. Resistance may result from intrinsic properties of organisms, through gene mutations, and through plasmid- and transposon-specified genes.

Modules complete in this genome
* beta-Lactam resistance, Bla system (M00627)
